# Methane metabolism - Microbacterium horticulturae
KEGG pathway mhot00680
Organism: Microbacterium horticulturae (Prokaryotes > Bacteria > Actinomycetota > Microbacterium)
Derived from the reference map by orthology, which does not show that the pathway is active here.
Only part of this genome's gene assignments is listed here.
Class: Metabolism > Energy metabolism

Methane is metabolized principally by methanotrophs and methanogens in the global carbon cycle. Methanotrophs consume methane as the only source of carbon, while methanogens produce methane as a metabolic byproduct. Methylotrophs, which are microorganisms that can obtain energy for growth by oxidizing one-carbon compounds, such as methanol and methane, are situated between methanotrophs and methanogens. Methanogens can obtain energy for growth by converting a limited number of substrates to methane under anaerobic conditions. Three types of methanogenic pathways are known: CO2 to methane, methanol to methane, and acetate to methane. Methanogens use 2-mercaptoethanesulfonate (CoM; coenzyme M) as the terminal methyl carrier in methanogenesis and have four enzymes for CoM biosynthesis. Coenzyme B-Coenzyme M heterodisulfide reductase (Hdr), requiring for the final reaction steps of methanogenic pathway, is divided into two types: cytoplasmic HdrABC in most methanogens and membrane-bound HdrED in Methanosarcina species. In methanotrophs and methyltrophs methane is oxidized to form formaldehyde, which is at the diverging point for further oxidation to CO2 for energy source and assimilation for biosynthesis. There are three pathways that convert formaldehyde to C2 or C3 compounds: serine pathway, ribulose monophosphate pathway, and xylulose monophosphate pathway. The first two pathways are found in prokaryotes and the third is found in yeast. As a special case of methylotrophs, various amines can be used as carbon sources in trimethylamine metabolism.

## Serine biosynthesis, glycerate-3P => serine (module M00020, complete in this genome)
(1) 3-Phospho-D-glycerate => 3-Phosphonooxypyruvate. 3-Phospho-D-glycerate + NAD+ <=> 3-Phosphonooxypyruvate + NADH + H+ (R01513, EC 1.1.1.95). Catalysed by D-3-phosphoglycerate dehydrogenase / 2-oxoglutarate reductase: serA (PU630_09065).
(2) 3-Phosphonooxypyruvate => O-Phospho-L-serine. O-Phospho-L-serine + 2-Oxoglutarate <=> 3-Phosphonooxypyruvate + L-Glutamate (R04173, EC 2.6.1.52). Catalysed by phosphoserine aminotransferase: serC (PU630_04750).
(3) O-Phospho-L-serine => L-Serine. O-Phospho-L-serine + H2O <=> L-Serine + Orthophosphate (R00582, EC 3.1.3.3). Catalysed by phosphoserine phosphatase: serB (PU630_06740).

## F420 biosynthesis, archaea (module M00378, partly present)
(1) 5-Amino-6-(1-D-ribitylamino)uracil => 5-Amino-5-(4-hydroxybenzyl)-6-(D-ribitylimino)-5,6-dihydrouracil. 5-Amino-6-(1-D-ribitylamino)uracil + L-Tyrosine + S-Adenosyl-L-methionine <=> 5-Amino-5-(4-hydroxybenzyl)-6-(D-ribitylimino)-5,6-dihydrouracil + Iminoglycine + L-Methionine + 5'-Deoxyadenosine (R12161, EC 2.5.1.147). Catalysed by FO synthase: cofG (PU630_13970).
(2) 5-Amino-5-(4-hydroxybenzyl)-6-(D-ribitylimino)-5,6-dihydrouracil => 7,8-Didemethyl-8-hydroxy-5-deazariboflavin. 5-Amino-5-(4-hydroxybenzyl)-6-(D-ribitylimino)-5,6-dihydrouracil + S-Adenosyl-L-methionine <=> 7,8-Didemethyl-8-hydroxy-5-deazariboflavin + Ammonia + L-Methionine + 5'-Deoxyadenosine (R12162, EC 4.3.1.32). Catalysed by FO synthase: cofG.
(3) New starting compound: (2S)-2-Phospholactate => (2S)-Lactyl-2-diphospho-5'-guanosine. (2S)-2-Phospholactate + GTP <=> (2S)-Lactyl-2-diphospho-5'-guanosine + Diphosphate (R09397, EC 2.7.7.68). Catalysed by 2-phospho-L-lactate/phosphoenolpyruvate guanylyltransferase: cofC (PU630_13985).
(4) (2S)-Lactyl-2-diphospho-5'-guanosine + 7,8-Didemethyl-8-hydroxy-5-deazariboflavin => Coenzyme F420-0. 7,8-Didemethyl-8-hydroxy-5-deazariboflavin + (2S)-Lactyl-2-diphospho-5'-guanosine <=> Coenzyme F420-0 + GMP (R09398, EC 2.7.8.28). Catalysed by LPPG:FO 2-phospho-L-lactate transferase: cofD (PU630_14020).
(5) Coenzyme F420-0 => Coenzyme F420-1. Coenzyme F420-0 + GTP + L-Glutamate <=> Coenzyme F420-1 + GDP + Orthophosphate (R09399, EC 6.3.2.31). Catalysed by coenzyme F420-0:L-glutamate ligase / coenzyme F420-1:gamma-L-glutamate ligase: cofE (PU630_13635).
(6) Coenzyme F420-1 => Coenzyme F420. Coenzyme F420-1 + GTP + L-Glutamate <=> Coenzyme F420 + GDP + Orthophosphate (R09400, EC 6.3.2.34). Catalysed by coenzyme F420-0:L-glutamate ligase / coenzyme F420-1:gamma-L-glutamate ligase: cofE.

## Formaldehyde assimilation, ribulose monophosphate pathway (module M00345, partly present)
(1) D-Ribulose 5-phosphate + Formaldehyde => D-arabino-Hex-3-ulose 6-phosphate. Reaction R05338.
(2) D-arabino-Hex-3-ulose 6-phosphate => D-Fructose 6-phosphate. Reaction R05339.
(3) D-Fructose 6-phosphate => D-Fructose 1,6-bisphosphate. ATP + D-Fructose 6-phosphate <=> ADP + D-Fructose 1,6-bisphosphate (R00756, EC 2.7.1.11). Catalysed by ATP-dependent phosphofructokinase / diphosphate-dependent phosphofructokinase: PU630_10920.
(4) D-Fructose 1,6-bisphosphate <=> D-Glyceraldehyde 3-phosphate. D-Fructose 1,6-bisphosphate <=> Glycerone phosphate + D-Glyceraldehyde 3-phosphate (R01068, EC 4.1.2.13). Catalysed by fructose-bisphosphate aldolase, class II: fbaA (PU630_09925), fbaA (PU630_13010).

## Further reactions
  2-Phospho-D-glycerate <=> Phosphoenolpyruvate. 2-Phospho-D-glycerate <=> Phosphoenolpyruvate + H2O (R00658, EC 4.2.1.11). Catalysed by enolase 1/2/3: eno (PU630_08020), eno (PU630_10115).
  Phosphoenolpyruvate => Oxaloacetate. Orthophosphate + Oxaloacetate <=> H2O + Phosphoenolpyruvate + CO2 (R00345, EC 4.1.1.31). Catalysed by phosphoenolpyruvate carboxylase: PU630_10185.
  Acetyl phosphate <=> Acetyl-CoA. Acetyl-CoA + Orthophosphate <=> CoA + Acetyl phosphate (R00230, EC 2.3.1.8). Catalysed by phosphate acetyltransferase: pta (PU630_04210).
  Acetate <=> Acetyl-CoA. ATP + Acetate + CoA <=> AMP + Diphosphate + Acetyl-CoA (R00235, EC 6.2.1.1). Catalysed by acetyl-CoA synthetase: acs (PU630_04360).
  D-Fructose 1,6-bisphosphate => D-Fructose 6-phosphate. D-Fructose 1,6-bisphosphate + H2O <=> D-Fructose 6-phosphate + Orthophosphate (R00762, EC 3.1.3.11). Catalysed by fructose-1,6-bisphosphatase II: glpX (PU630_09920).
  Phosphoenolpyruvate => Enolpyruvoyl-2-diphospho-5'-guanosine. Phosphoenolpyruvate + GTP <=> Enolpyruvoyl-2-diphospho-5'-guanosine + Diphosphate (R12646, EC 2.7.7.105). Catalysed by 2-phospho-L-lactate/phosphoenolpyruvate guanylyltransferase: cofC.
  Enolpyruvoyl-2-diphospho-5'-guanosine + 7,8-Didemethyl-8-hydroxy-5-deazariboflavin => Dehydro coenzyme F420-0. Enolpyruvoyl-2-diphospho-5'-guanosine + 7,8-Didemethyl-8-hydroxy-5-deazariboflavin <=> GMP + Dehydro coenzyme F420-0 (R12648, EC 2.7.8.28). Catalysed by LPPG:FO 2-phospho-L-lactate transferase: cofD.

## Modules complete in this genome
  Serine biosynthesis, glycerate-3P => serine (M00020)
